Protein lipoylation via endogenous pathway in Albugo candida

Class: Protein modification. Proteins placed by automatic annotation (unreviewed entries).

Sub-pathway: protein N(6)-(lipoyl)lysine from octanoyl-[acyl-carrier-protein]
Step 2 of 2: lipoyl synthase (EC 2.8.1.8). Genes: BN9_113590 (A0A024GT33)
  [[Fe-S] cluster scaffold protein carrying a second [4Fe-4S](2+) cluster] + N(6)-octanoyl-L-lysyl-[protein] + 2 oxidized [2Fe-2S]-[ferredoxin] + 2 S-adenosyl-L-methionine + 4 H(+) = [[Fe-S] cluster scaffold protein] + N(6)-[(R)-dihydrolipoyl]-L-lysyl-[protein] + 4 Fe(3+) + 2 hydrogen sulfide + 2 5'-deoxyadenosine + 2 L-methionine + 2 reduced [2Fe-2S]-[ferredoxin] [RHEA:16585]

Not placed at a step:
Other members. Genes: BN9_004080 (A0A024FZY0)
